Organism: Aerococcus sanguinicola. Proteins placed by automatic annotation (unreviewed entries).

Sub-pathway: glutathione from L-cysteine and L-glutamate
Step 1 of 2: glutamate--cysteine ligase (EC 6.3.2.2); glutathione synthase (EC 6.3.2.3). Genes: gshAB (AWM72_00790, A0A0X8F9S8)
  L-cysteine + L-glutamate + ATP = gamma-L-glutamyl-L-cysteine + ADP + phosphate + H(+) [RHEA:13285]
  gamma-L-glutamyl-L-cysteine + glycine + ATP = glutathione + ADP + phosphate + H(+) [RHEA:13557]

Pathway: glutathione biosynthesis (sulfur metabolism) in Aerococcus sanguinicola.
